EMBL GEMs Desulfurella amilsii TR1: genome-scale metabolic model of Desulfurella amilsii TR1
Built automatically with CarveMe from the RefSeq genome (Machado et al. 2018, PMID 30192979).

The model has 1287 reactions, 1001 metabolites and 562 genes. Metabolites by compartment: cytosol 778, periplasm 126, extracellular space 97.
The model file names no subsystems; reactions are grouped by the subsystem or pathway that their identifiers have in BiGG, VMH, KEGG or MetaCyc, so a group may be only a fragment of its pathway.

Subsystems (reactions, genes):
- Glycerophospholipid metabolism: 129, 14
- Cell Envelope Biosynthesis: 111, 38
- Cofactor and Prosthetic Group Biosynthesis: 110, 84
- Exchange and demand reactions: 101, 0
- Transport, Inner Membrane: 79, 36
- Nucleotide Salvage Pathway: 77, 30
- Lipopolysaccharide Biosynthesis / Recycling: 60, 22
- Membrane Lipid Metabolism: 49, 20
- Transport: 46, 35
- Alternate Carbon Metabolism: 44, 44
- Arginine and proline metabolism: 28, 23
- Tyrosine, Tryptophan, and Phenylalanine Metabolism: 24, 27
- Purine and Pyrimidine Biosynthesis: 22, 20
- Murein Recycling: 21, 7
- Transport, extracellular: 18, 7
- Valine, leucine, and isoleucine metabolism: 17, 14
- Transport, Outer Membrane Porin: 17, 2
- Reactions with no subsystem: 16, 13
- Glycolysis / Gluconeogenesis: 15, 17
- Murein Biosynthesis: 13, 5
- Vitamins and Cofactor Biosynthesis: 12, 10
- Inorganic Ion Transport and Metabolism: 12, 13
- Citric Acid Cycle: 11, 15
- Threonine and Lysine Metabolism: 11, 11
- Pentose phosphate pathway: 11, 7
- Cysteine Metabolism: 10, 10
- Folate Metabolism: 10, 6
- Amino acids and related molecules: 9, 6
- Methionine Metabolism: 9, 7
- Histidine metabolism: 9, 8
- Oxidative Phosphorylation: 9, 9
- Glycine and Serine Metabolism: 8, 7
- Transport, Outer Membrane: 7, 1
- Central Metabolism: 7, 10
- Lipids: 6, 5
- Pyruvate metabolism: 6, 7
- Lysine metabolism: 6, 4
- Energy Metabolism: 6, 13
- Glutamate metabolism: 6, 10
- Aromatic Compounds Degradation, B Ketoadipate pathway: 5, 1
- Alanine and Aspartate Metabolism: 5, 6
- Valine, leucine and isoleucine degradation: 5, 3
- Aromatic Compound degradation: 4, 2
- 4 hydroxyphenylacetate catabolism: 4, 1
- Anaplerotic Reactions: 4, 6
- NAD Metabolism: 4, 2
- Fatty Acid Degradation: 3, 5
- Nucleotides and nucleic acids: 3, 4
- Lysine biosynthesis: 3, 1
- TCA cycle: 3, 4
- Folate biosynthesis: 3, 2
- Fatty acid activation: 3, 3
- Glycine, serine, alanine, and threonine metabolism: 3, 2
- Amino Acid Metabolism: 3, 3
- Fatty Acid Metabolism: 3, 0
- Aromatic Acid Breakdown: 2, 3
- Butanoate metabolism: 2, 1
- Propanoate metabolism: 2, 3
- Nucleotide Metabolism: 2, 2
- Glycerolipid metabolism: 2, 2
- Pyrimidine metabolism: 2, 1
- Riboflavin metabolism: 2, 2
- Polyprenyl Metabolism: 2, 1
- Fructose and mannose metabolism: 2, 2
- Glyoxylate Metabolism: 2, 2
- Methylglyoxal Metabolism: 2, 1
- Glycine, serine and threonine metabolism: 2, 1
- Carbohydrates and related molecules: 2, 2
- Biomass and maintenance functions: 2, 2
- Respiration: 2, 2
- 2PG transport: 1, 0
- Benzoate degradation: 1, 0
- Urea cycle and metabolism of amino groups: 1, 0
- Aminosugars metabolism: 1, 0
- Alternate Carbon, Butanediol Metabolism: 1, 4
- Pyruvate Met: 1, 1
- Nucleotides: 1, 1
- IMP Biosynthesis: 1, 1
- Tryptophan metabolism: 1, 0
- Phenylalanine, tyrosine and tryptophan biosynthesis: 1, 2
- Alternate Carbon and Nitrogen source, Amines and Polyamines Metabolism: 1, 0
- Other function: 1, 1
- Secondary transporters: 1, 0
- UTP/CTP de novo Synthesis: 1, 0
- Galactose metabolism: 1, 1
- Putative Transporters: 1, 1
- Glyoxylate and dicarboxylate metabolism: 1, 1
- Calvin cycle/Pentose phosphate pathway: 1, 0
- Glutathione metabolism: 1, 1
- Nitrite metabolism: 1, 1
- Tyrosine metabolism: 1, 1
- Terpenoid backbone biosynthesis: 1, 0
- Respiratory chain: 1, 4
- Anaplerotic Pathway: 1, 0
- Photosynthesis: 1, 1
- Nicotinate and nicotinamide metabolism: 1, 1
- Other: 1, 0
- Nitrate Reduction Pathway: 1, 0
- Glycogen and sucrose metabolism: 1, 1
- Alanine, aspartate and glutamate metabolism: 1, 1
- Oxidoreduction of electron transfer metabolites: 1, 1
- Lipopolysaccharide biosynthesis: 1, 1
- Cofactor and Prosthetic Group Metabolism: 1, 2
- ATP-driven transport: 1, 10
- Thiamine metabolism: 1, 0
- Sulfur metabolism: 1, 0
- Aminosugar metabolism: 1, 1

Biomass reaction Biomass reaction: 0.000215957 10-Formyltetrahydrofolate + 0.497466 L-Alanine + 0.000215957 S-Adenosyl-L-methionine + 0.286451 L-Arginine + 0.233442 L-Asparagine + 0.233442 L-Aspartate + 52.4155 ATP + 0.00504062 Calcium + 0.00504062 Chloride + 0.000557809 Coenzyme A + 9.68419e-05 Co2+ + 0.129292 CTP + 0.000686609 Cu2+ + 0.0886878 L-Cysteine + 0.0253397 DATP + 0.0261638 DCTP + 0.0261638 DGTP + 0.0253397 DTTP + 0.000215957 Flavin adenine dinucleotide oxidized + 0.00650293 Fe2+ + 0.00756142 Fe3+ + 0.254849 L-Glutamine + 0.254849 L-Glutamate + 0.59329 Glycine + 0.208303 GTP + 47.0666 H2O + 0.0917461 L-Histidine + 0.281354 L-Isoleucine + 0.189029 Potassium + 0.436303 L-Leucine + 0.332324 L-Lysine + 0.148832 L-Methionine + 0.00840103 Magnesium + 0.000215957 5,10-Methylenetetrahydrofolate + 0.000669178 Mn2+ + 9.68419e-05 Menaquinol 8 + 0.00177318 Nicotinamide adenine dinucleotide + 0.000432883 Nicotinamide adenine dinucleotide phosphate + 0.179414 L-Phenylalanine + 0.214074 L-Proline + 0.000215957 Pyridoxal 5'-phosphate + 0.000215957 Riboflavin + 0.208977 L-Serine + 0.004201 Sulfate + 0.000215957 5,6,7,8-Tetrahydrofolate + 0.000215957 Thiamine diphosphate + 0.245675 L-Threonine + 0.0550478 L-Tryptophan + 0.133541 L-Tyrosine + 0.0968419 Undecaprenyl-diphospho-N-acetylmuramoyl-(N-acetylglucosamine)-L-ala-D-glu-meso-2,6-diaminopimeloyl-D-ala-D-ala + 0.139553 UTP + 0.409798 L-Valine + 0.000330231 Zinc => 52.2462 ADP + 52.2462 H+ + 52.242 Phosphate + 0.749462 Diphosphate